Pathway: Purine metabolism - Kocuria marina subsp. indica
KEGG pathway kii00230
Organism: Kocuria marina subsp. indica (Prokaryotes > Bacteria > Actinomycetota > Kocuria)
Derived from the reference map by orthology, which does not show that the pathway is active here.
Only part of this genome's gene assignments is listed here.
Class: Metabolism > Nucleotide metabolism

Guanine ribonucleotide biosynthesis, IMP => GDP,GTP (module M00050, complete in this genome):
(1) IMP => Xanthosine 5'-phosphate. IMP + NAD+ + H2O <=> Xanthosine 5'-phosphate + NADH + H+ (R01130, EC 1.1.1.205). Catalysed by IMP dehydrogenase: guaB (KocCE7_03470), KocCE7_03475.
(2) Xanthosine 5'-phosphate => GMP. ATP + Xanthosine 5'-phosphate + Ammonia <=> AMP + Diphosphate + GMP (R01230, EC 6.3.5.2). Catalysed by GMP synthase (glutamine-hydrolysing): guaA (KocCE7_03490), KocCE7_10615. Alternatively: ATP + Xanthosine 5'-phosphate + L-Glutamine + H2O <=> AMP + Diphosphate + GMP + L-Glutamate (R01231, EC 6.3.5.2). Catalysed by GMP synthase (glutamine-hydrolysing): guaA, KocCE7_10615.
(3) GMP <=> GDP. ATP + GMP <=> ADP + GDP (R00332, EC 2.7.4.8). Catalysed by guanylate kinase: KocCE7_06820.
(4) GDP <=> GTP. ATP + GDP <=> ADP + GTP (R00330, EC 2.7.4.6). Catalysed by nucleoside-diphosphate kinase: KocCE7_05720.

Adenine ribonucleotide biosynthesis, IMP => ADP,ATP (module M00049, complete in this genome):
(1) IMP => N6-(1,2-Dicarboxyethyl)-AMP. GTP + IMP + L-Aspartate <=> GDP + Orthophosphate + N6-(1,2-Dicarboxyethyl)-AMP (R01135, EC 6.3.4.4). Catalysed by adenylosuccinate synthase: KocCE7_00875.
(2) N6-(1,2-Dicarboxyethyl)-AMP => AMP. N6-(1,2-Dicarboxyethyl)-AMP <=> Fumarate + AMP (R01083, EC 4.3.2.2). Catalysed by adenylosuccinate lyase: KocCE7_01560.
(3) AMP <=> ADP. ATP + AMP <=> 2 ADP (R00127, EC 2.7.4.3). Catalysed by adenylate kinase: KocCE7_03265.
(4) ADP <=> ATP. ATP + NDP <=> ADP + Nucleoside triphosphate (R00331, EC 2.7.4.6). Catalysed by nucleoside-diphosphate kinase: KocCE7_05720.

Deoxyribonucleotide biosynthesis, ADP/GDP/CDP/UDP => dATP/dGTP/dCTP/dUTP (module M00053, complete in this genome):
(1) ADP => dADP. dADP + Thioredoxin disulfide + H2O <=> Thioredoxin + ADP (R02017, EC 1.17.4.1). Catalysed by ribonucleoside-diphosphate reductase alpha chain: nrdE (KocCE7_05910); ribonucleoside-diphosphate reductase beta chain: nrdF (KocCE7_07375).
(2) dADP <=> dATP. ATP + dADP <=> ADP + dATP (R01137, EC 2.7.4.6). Catalysed by nucleoside-diphosphate kinase: KocCE7_05720.
(3) New starting compound: GDP => dGDP. dGDP + Thioredoxin disulfide + H2O <=> GDP + Thioredoxin (R02019, EC 1.17.4.1). Catalysed by ribonucleoside-diphosphate reductase alpha chain: nrdE; ribonucleoside-diphosphate reductase beta chain: nrdF.
(4) dGDP <=> dGTP. ATP + dGDP <=> ADP + dGTP (R01857, EC 2.7.4.6). Catalysed by nucleoside-diphosphate kinase: KocCE7_05720.
(5) New starting compound: CDP => dCDP. dCDP + Thioredoxin disulfide + H2O <=> Thioredoxin + CDP (R02024, EC 1.17.4.1). Catalysed by ribonucleoside-diphosphate reductase alpha chain: nrdE; ribonucleoside-diphosphate reductase beta chain: nrdF.
(6) dCDP => dCTP. ATP + dCDP <=> ADP + dCTP (R02326, EC 2.7.4.6). Catalysed by nucleoside-diphosphate kinase: KocCE7_05720.
(7) New starting compound: UDP => dUDP. dUDP + Thioredoxin disulfide + H2O <=> Thioredoxin + UDP (R02018, EC 1.17.4.1). Catalysed by ribonucleoside-diphosphate reductase alpha chain: nrdE; ribonucleoside-diphosphate reductase beta chain: nrdF.
(8) dUDP => dUTP. ATP + dUDP <=> ADP + dUTP (R02331, EC 2.7.4.6). Catalysed by nucleoside-diphosphate kinase: KocCE7_05720.

De novo purine biosynthesis, PRPP + glutamine => IMP (module M00048, partly present):
(1) 5-Phospho-alpha-D-ribose 1-diphosphate + L-Glutamine => 5-Phosphoribosylamine. 5-Phosphoribosylamine + Diphosphate + L-Glutamate <=> L-Glutamine + 5-Phospho-alpha-D-ribose 1-diphosphate + H2O (R01072, EC 2.4.2.14). Catalysed by amidophosphoribosyltransferase: KocCE7_02040.
(2) 5-Phosphoribosylamine => 5'-Phosphoribosylglycinamide. ATP + 5-Phosphoribosylamine + Glycine <=> ADP + Orthophosphate + 5'-Phosphoribosylglycinamide (R04144, EC 6.3.4.13). Catalysed by phosphoribosylamine---glycine ligase: purD (KocCE7_02060).
(3) 5'-Phosphoribosylglycinamide => 5'-Phosphoribosyl-N-formylglycinamide. 10-Formyltetrahydrofolate + 5'-Phosphoribosylglycinamide <=> Tetrahydrofolate + 5'-Phosphoribosyl-N-formylglycinamide (R04325, EC 2.1.2.2). Catalysed by phosphoribosylglycinamide formyltransferase 1: KocCE7_09665.
(4) 5'-Phosphoribosyl-N-formylglycinamide => 2-(Formamido)-N1-(5'-phosphoribosyl)acetamidine. ATP + 5'-Phosphoribosyl-N-formylglycinamide + L-Glutamine + H2O <=> ADP + Orthophosphate + 2-(Formamido)-N1-(5'-phosphoribosyl)acetamidine + L-Glutamate (R04463, EC 6.3.5.3). Catalysed by phosphoribosylformylglycinamidine synthase subunit PurS: purS (KocCE7_01235); phosphoribosylformylglycinamidine synthase subunit PurQ / glutaminase: purQ (KocCE7_01230); phosphoribosylformylglycinamidine synthase subunit PurL: purL (KocCE7_01225).
(5) 2-(Formamido)-N1-(5'-phosphoribosyl)acetamidine => Aminoimidazole ribotide. ATP + 2-(Formamido)-N1-(5'-phosphoribosyl)acetamidine <=> ADP + Orthophosphate + Aminoimidazole ribotide (R04208, EC 6.3.3.1). Catalysed by phosphoribosylformylglycinamidine cyclo-ligase: KocCE7_02035.
(6) Aminoimidazole ribotide => 5-Carboxyamino-1-(5-phospho-D-ribosyl)imidazole. ATP + Aminoimidazole ribotide + HCO3- <=> ADP + Orthophosphate + 5-Carboxyamino-1-(5-phospho-D-ribosyl)imidazole (R07404, EC 6.3.4.18). Catalysed by 5-(carboxyamino)imidazole ribonucleotide synthase: KocCE7_09340.
(7) 5-Carboxyamino-1-(5-phospho-D-ribosyl)imidazole <=> 1-(5-Phospho-D-ribosyl)-5-amino-4-imidazolecarboxylate. Reaction R07405.
(8) 1-(5-Phospho-D-ribosyl)-5-amino-4-imidazolecarboxylate <=> 1-(5'-Phosphoribosyl)-5-amino-4-(N-succinocarboxamide)-imidazole. ATP + 1-(5-Phospho-D-ribosyl)-5-amino-4-imidazolecarboxylate + L-Aspartate <=> ADP + Orthophosphate + 1-(5'-Phosphoribosyl)-5-amino-4-(N-succinocarboxamide)-imidazole (R04591, EC 6.3.2.6). Catalysed by phosphoribosylaminoimidazole-succinocarboxamide synthase: KocCE7_02065.
(9) 1-(5'-Phosphoribosyl)-5-amino-4-(N-succinocarboxamide)-imidazole <=> 1-(5'-Phosphoribosyl)-5-amino-4-imidazolecarboxamide. 1-(5'-Phosphoribosyl)-5-amino-4-(N-succinocarboxamide)-imidazole <=> Fumarate + 1-(5'-Phosphoribosyl)-5-amino-4-imidazolecarboxamide (R04559, EC 4.3.2.2). Catalysed by adenylosuccinate lyase: KocCE7_01560.
(10) 1-(5'-Phosphoribosyl)-5-amino-4-imidazolecarboxamide => 1-(5'-Phosphoribosyl)-5-formamido-4-imidazolecarboxamide. 10-Formyltetrahydrofolate + 1-(5'-Phosphoribosyl)-5-amino-4-imidazolecarboxamide <=> Tetrahydrofolate + 1-(5'-Phosphoribosyl)-5-formamido-4-imidazolecarboxamide (R04560, EC 2.1.2.3). Catalysed by phosphoribosylaminoimidazolecarboxamide formyltransferase / IMP cyclohydrolase: purH (KocCE7_09660).
(11) 1-(5'-Phosphoribosyl)-5-formamido-4-imidazolecarboxamide <=> IMP. IMP + H2O <=> 1-(5'-Phosphoribosyl)-5-formamido-4-imidazolecarboxamide (R01127, EC 3.5.4.10). Catalysed by phosphoribosylaminoimidazolecarboxamide formyltransferase / IMP cyclohydrolase: purH.

Adenine ribonucleotide degradation, AMP => Urate (module M00958, partly present):
(1) AMP => IMP. Reaction R00181.
(2) IMP => Inosine. IMP + H2O <=> Inosine + Orthophosphate (R01126, EC 3.1.3.5). Catalysed by 5'/3'-nucleotidase: KocCE7_12035.
(3) From the substrate of step 1: AMP => Adenosine. AMP + H2O <=> Adenosine + Orthophosphate (R00183, EC 3.1.3.5). Catalysed by 5'/3'-nucleotidase: KocCE7_12035.
(4) Adenosine => Inosine. Adenosine + H2O <=> Inosine + Ammonia (R01560, EC 3.5.4.4). Catalysed by adenosine deaminase: KocCE7_09545; purine-nucleoside/S-methyl-5'-thioadenosine phosphorylase / adenosine deaminase: KocCE7_07780.
(5) Inosine <=> Hypoxanthine. Inosine + Orthophosphate <=> Hypoxanthine + alpha-D-Ribose 1-phosphate (R01863, EC 2.4.2.1). Catalysed by purine-nucleoside phosphorylase: KocCE7_09165; purine-nucleoside/S-methyl-5'-thioadenosine phosphorylase / adenosine deaminase: KocCE7_07780.
(6) Hypoxanthine => Xanthine. Reaction R01768 or R01769.
(7) Xanthine => Urate. Reaction R02103 or R02107.

Guanine ribonucleotide degradation, GMP => Urate (module M00959, partly present):
(1) GMP => Guanosine. GMP + H2O <=> Guanosine + Orthophosphate (R01227, EC 3.1.3.5). Catalysed by 5'/3'-nucleotidase: KocCE7_12035.
(2) Guanosine <=> Guanine. Guanosine + Orthophosphate <=> Guanine + alpha-D-Ribose 1-phosphate (R02147, EC 2.4.2.1). Catalysed by purine-nucleoside phosphorylase: KocCE7_09165; purine-nucleoside/S-methyl-5'-thioadenosine phosphorylase / adenosine deaminase: KocCE7_07780.
(3) Guanine => Xanthine. Guanine + H2O <=> Xanthine + Ammonia (R01676, EC 3.5.4.3). Catalysed by guanine deaminase: KocCE7_07340, KocCE7_11610.
(4) Xanthine => Urate. Reaction R02103 or R02107.

Further reactions:
- 5-Hydroxy-2-oxo-4-ureido-2,5-dihydro-1H-imidazole-5-carboxylate => (S)-Allantoin. 5-Hydroxy-2-oxo-4-ureido-2,5-dihydro-1H-imidazole-5-carboxylate <=> (S)-Allantoin + CO2 (R06604, EC 4.1.1.97). Catalysed by 2-oxo-4-hydroxy-4-carboxy-5-ureidoimidazoline decarboxylase: KocCE7_10620.
- D-Ribose 5-phosphate => 5-Phospho-alpha-D-ribose 1-diphosphate. ATP + D-Ribose 5-phosphate <=> AMP + 5-Phospho-alpha-D-ribose 1-diphosphate (R01049, EC 2.7.6.1). Catalysed by ribose-phosphate pyrophosphokinase: KocCE7_09220.
- 1-(5'-Phosphoribosyl)-5-amino-4-imidazolecarboxamide <=> 5-Amino-4-imidazolecarboxyamide. 1-(5'-Phosphoribosyl)-5-amino-4-imidazolecarboxamide + Diphosphate <=> 5-Amino-4-imidazolecarboxyamide + 5-Phospho-alpha-D-ribose 1-diphosphate (R04378, EC 2.4.2.7). Catalysed by adenine phosphoribosyltransferase: KocCE7_08275.
- Hypoxanthine => IMP. IMP + Diphosphate <=> Hypoxanthine + 5-Phospho-alpha-D-ribose 1-diphosphate (R01132, EC 2.4.2.8). Catalysed by hypoxanthine phosphoribosyltransferase: hpt (KocCE7_10360).
- Adenine <=> Deoxyadenosine. Deoxyadenosine + Orthophosphate <=> Adenine + 2-Deoxy-D-ribose 1-phosphate (R02557, EC 2.4.2.1). Catalysed by purine-nucleoside phosphorylase: KocCE7_09165.
- dAMP <=> dADP. ATP + dAMP <=> ADP + dADP (R01547, EC 2.7.4.3). Catalysed by adenylate kinase: KocCE7_03265.
- dAMP <=> Deoxyadenosine. dAMP + H2O <=> Deoxyadenosine + Orthophosphate (R02088, EC 3.1.3.5). Catalysed by 5'/3'-nucleotidase: KocCE7_12035.
- Deoxyadenosine => Deoxyinosine. Deoxyadenosine + H2O <=> Deoxyinosine + Ammonia (R02556, EC 3.5.4.4). Catalysed by adenosine deaminase: KocCE7_09545.
- Deoxyinosine <=> Hypoxanthine. Deoxyinosine + Orthophosphate <=> Hypoxanthine + 2-Deoxy-D-ribose 1-phosphate (R02748, EC 2.4.2.1). Catalysed by purine-nucleoside phosphorylase: KocCE7_09165.
- AMP <=> Adenine. AMP + Diphosphate <=> Adenine + 5-Phospho-alpha-D-ribose 1-diphosphate (R00190, EC 2.4.2.7). Catalysed by adenine phosphoribosyltransferase: KocCE7_08275.
- Adenosine <=> Adenine. Adenosine + Orthophosphate <=> Adenine + alpha-D-Ribose 1-phosphate (R01561, EC 2.4.2.1). Catalysed by purine-nucleoside phosphorylase: KocCE7_09165; purine-nucleoside/S-methyl-5'-thioadenosine phosphorylase / adenosine deaminase: KocCE7_07780.
- Xanthine => Xanthosine 5'-phosphate. Xanthosine 5'-phosphate + Diphosphate <=> Xanthine + 5-Phospho-alpha-D-ribose 1-diphosphate (R02142, EC 2.4.2.8). Catalysed by hypoxanthine phosphoribosyltransferase: hpt.
- Xanthosine 5'-phosphate => Xanthosine. Xanthosine 5'-phosphate + H2O <=> Xanthosine + Orthophosphate (R02719, EC 3.1.3.5). Catalysed by 5'/3'-nucleotidase: KocCE7_12035.
- Xanthosine <=> Xanthine. Xanthosine + Orthophosphate <=> Xanthine + alpha-D-Ribose 1-phosphate (R02297, EC 2.4.2.1). Catalysed by purine-nucleoside phosphorylase: KocCE7_09165.
- Urea => HCO3- + Ammonia. Urea + 2 H2O <=> HCO3- + 2 Ammonia (R13420, EC 3.5.1.5). Catalysed by urease subunit beta: KocCE7_10985; urease subunit gamma: KocCE7_10980.
- ADP => P1,P4-Bis(5'-adenosyl)tetraphosphate. ADP + ATP <=> Orthophosphate + P1,P4-Bis(5'-adenosyl)tetraphosphate (R00126, EC 2.7.7.53). Catalysed by ATP adenylyltransferase: KocCE7_07025.
- ATP => 3',5'-Cyclic AMP. ATP <=> 3',5'-Cyclic AMP + Diphosphate (R00089, EC 4.6.1.1). Catalysed by adenylate cyclase: KocCE7_09060.
- GMP => IMP. IMP + Ammonia + NADP+ <=> GMP + NADPH + H+ (R01134, EC 1.7.1.7). Catalysed by GMP reductase: KocCE7_04720.
- Guanine => GMP. GMP + Diphosphate <=> Guanine + 5-Phospho-alpha-D-ribose 1-diphosphate (R01229, EC 2.4.2.8). Catalysed by hypoxanthine phosphoribosyltransferase: hpt.
- dGTP => dGMP. dGTP + H2O <=> dGMP + Diphosphate (R01855, EC 3.6.1.-). Catalysed by XTP/dITP diphosphohydrolase: rdgB (KocCE7_04995).
- dGMP <=> Deoxyguanosine. dGMP + H2O <=> Deoxyguanosine + Orthophosphate (R01968, EC 3.1.3.5). Catalysed by 5'/3'-nucleotidase: KocCE7_12035.
- dGMP <=> dGDP. ATP + dGMP <=> ADP + dGDP (R02090, EC 2.7.4.8). Catalysed by guanylate kinase: KocCE7_06820.
- N6-Succino-2-amino-2'-deoxyadenylate => dZMP. N6-Succino-2-amino-2'-deoxyadenylate <=> dZMP + Fumarate (R12851, EC 4.3.2.2). Catalysed by adenylosuccinate lyase: KocCE7_01560.
- dZMP => dZDP. dZMP + ATP <=> dZDP + ADP (R12852, EC 2.7.4.8). Catalysed by guanylate kinase: KocCE7_06820.
- dZDP => dZTP. dZDP + ATP <=> dZTP + ADP (R12853, EC 2.7.4.6). Catalysed by nucleoside-diphosphate kinase: KocCE7_05720.
- Deoxyguanosine <=> Guanine. Deoxyguanosine + Orthophosphate <=> Guanine + 2-Deoxy-D-ribose 1-phosphate (R01969, EC 2.4.2.1). Catalysed by purine-nucleoside phosphorylase: KocCE7_09165.
- dGTP => Deoxyguanosine. dGTP + H2O <=> Deoxyguanosine + Triphosphate (R01856, EC 3.1.5.1). Catalysed by dGTPase: KocCE7_08890.
- GTP => Guanosine 3'-diphosphate 5'-triphosphate. ATP + GTP <=> AMP + Guanosine 3'-diphosphate 5'-triphosphate (R00429, EC 2.7.6.5). Catalysed by GTP diphosphokinase / guanosine-3',5'-bis(diphosphate) 3'-diphosphatase: KocCE7_06975.
- Guanosine 3'-diphosphate 5'-triphosphate <=> Guanosine 3',5'-bis(diphosphate). Guanosine 3'-diphosphate 5'-triphosphate + H2O <=> Guanosine 3',5'-bis(diphosphate) + Orthophosphate (R03409, EC 3.6.1.11, 3.6.1.40). Catalysed by exopolyphosphatase / guanosine-5'-triphosphate,3'-diphosphate pyrophosphatase: KocCE7_02390, KocCE7_09495.
- Guanosine 3',5'-bis(diphosphate) <=> GDP. Guanosine 3',5'-bis(diphosphate) + H2O <=> GDP + Diphosphate (R00336, EC 3.1.7.2). Catalysed by GTP diphosphokinase / guanosine-3',5'-bis(diphosphate) 3'-diphosphatase: KocCE7_06975.
- GTP => 3',5'-Cyclic GMP. GTP <=> 3',5'-Cyclic GMP + Diphosphate (R00434, EC 4.6.1.1). Catalysed by adenylate cyclase: KocCE7_09060.
- IDP <=> ITP. ATP + IDP <=> ADP + ITP (R00722, EC 2.7.4.6). Catalysed by nucleoside-diphosphate kinase: KocCE7_05720.
- ITP => IMP. ITP + H2O <=> IMP + Diphosphate (R00720, EC 3.6.1.66). Catalysed by XTP/dITP diphosphohydrolase: rdgB.
- alpha-D-Ribose 1-phosphate <=> D-Ribose 5-phosphate (R01057, EC 5.4.2.2). Catalysed by phosphoglucomutase: KocCE7_10500.
- XTP => Xanthosine 5'-phosphate. XTP + H2O <=> Xanthosine 5'-phosphate + Diphosphate (R02720, EC 3.6.1.66). Catalysed by XTP/dITP diphosphohydrolase: rdgB.
- dIDP <=> dITP. ATP + dIDP <=> ADP + dITP (R03530, EC 2.7.4.6). Catalysed by nucleoside-diphosphate kinase: KocCE7_05720.
- dITP => 2'-Deoxyinosine 5'-phosphate. dITP + H2O <=> 2'-Deoxyinosine 5'-phosphate + Diphosphate (R03531, EC 3.6.1.66). Catalysed by XTP/dITP diphosphohydrolase: rdgB.
- 3'-AMP => Adenosine. 3'-AMP + H2O <=> Adenosine + Orthophosphate (R01562, EC 3.1.3.6). Catalysed by 5'/3'-nucleotidase: KocCE7_12035.
- Guanosine 3'-phosphate => Guanosine. Guanosine 3'-phosphate + H2O <=> Guanosine + Orthophosphate (R02148, EC 3.1.3.6). Catalysed by 5'/3'-nucleotidase: KocCE7_12035.
- Sulfate => Adenylyl sulfate. ATP + Sulfate <=> Diphosphate + Adenylyl sulfate (R00529, EC 2.7.7.4). Catalysed by sulfate adenylyltransferase subunit 1: KocCE7_02720; sulfate adenylyltransferase subunit 2: cysD (KocCE7_02715).
- Adenylyl sulfate => P1,P4-Bis(5'-adenosyl)tetraphosphate. Adenylyl sulfate + ATP <=> Sulfate + P1,P4-Bis(5'-adenosyl)tetraphosphate (R01618, EC 2.7.7.53). Catalysed by ATP adenylyltransferase: KocCE7_07025.

Modules complete in this genome:
- Adenine ribonucleotide biosynthesis, IMP => ADP,ATP (M00049)
- Guanine ribonucleotide biosynthesis, IMP => GDP,GTP (M00050)
- Deoxyribonucleotide biosynthesis, ADP/GDP/CDP/UDP => dATP/dGTP/dCTP/dUTP (M00053)
- PRPP biosynthesis, ribose-5P => PRPP (M00005)
